# Mismatch repair - Vibrio sinaloensis
KEGG pathway vsi03430
Organism: Vibrio sinaloensis (Prokaryotes > Bacteria > other Gammaproteobacteria > Vibrio)
Projected from a reference pathway through KEGG orthologs, so not all of it need apply to this organism.
Only part of this genome's gene assignments is listed here.
Class: Genetic Information Processing > Replication and repair

[Genes]
* sbcB (MTO69_07420): exodeoxyribonuclease I [K01141; EC 3.1.11.1]
* ligA (MTO69_03510): NAD-dependent DNA ligase LigA [K01972; EC 6.5.1.2]
* dnaE (MTO69_03190): DNA polymerase III subunit alpha [K02337; EC 2.7.7.7]
* dnaN (MTO69_00010): DNA polymerase III subunit beta [K02338; EC 2.7.7.7]
* MTO69_01885: DNA polymerase III subunit chi [K02339; EC 2.7.7.7]
* holA (MTO69_03430): DNA polymerase III subunit delta [K02340; EC 2.7.7.7]
* holB (MTO69_04655): DNA polymerase III subunit delta' [K02341; EC 2.7.7.7]
* MTO69_00950: 3'-5' exonuclease [K02342; EC 2.7.7.7]
* dnaQ (MTO69_03245): DNA polymerase III subunit epsilon [K02342; EC 2.7.7.7]
* MTO69_14985: 3'-5' exonuclease [K02342; EC 2.7.7.7]
* dnaX (MTO69_09060): DNA polymerase III subunit gamma\/tau [K02343; EC 2.7.7.7]
* MTO69_11135: DNA polymerase III subunit psi [K02344; EC 2.7.7.7]
* mutS (MTO69_01905): DNA mismatch repair protein MutS [K03555]
* mutL (MTO69_01370): DNA mismatch repair protein MutL [K03572]
* mutH (MTO69_11070): DNA mismatch repair protein MutH [K03573]
* xseA (MTO69_10205): exodeoxyribonuclease VII large subunit [K03601; EC 3.1.11.6]
* xseB (MTO69_09660): exodeoxyribonuclease VII small subunit [K03602; EC 3.1.11.6]
* uvrD (MTO69_13105): DNA helicase II [K03657; EC 5.6.2.4]
* MTO69_01065: Dam family site-specific DNA-(adenine-N6)-methyltransferase [K06223; EC 2.1.1.72]
* recJ (MTO69_11420): single-stranded-DNA-specific exonuclease [K07462; EC 3.1.-.-]
